Glycine and Serine Metabolism in Tetrasphaera australiensis Ben110
Subsystem of EMBL GEMs Tetrasphaera australiensis Ben110, a genome-scale metabolic model of Tetrasphaera australiensis Ben110. It holds 10 reactions and 11 genes.
The model file names no subsystems; reactions are grouped by the subsystem or pathway that their identifiers have in BiGG, VMH, KEGG or MetaCyc, so a group may be only a fragment of its pathway.

- NADP+ + D-Serine <=> 2-Aminomalonate semialdehyde + H+ + NADPH in the cytosol. D-serine dehydrogenase, encoded by WP_048698302.1.
- NADP+ + L-Serine <=> 2-Aminomalonate semialdehyde + H+ + NADPH in the cytosol. L-serine dehydrogenase (EC 1.1.1.276), encoded by WP_048698302.1 or WP_053084225.1.
- ATP + (R)-Glycerate => D-Glycerate 2-phosphate + ADP + H+ in the cytosol. Glycerate kinase (EC 2.7.1.31), no gene assigned.
- 3-Phospho-D-glycerate + NAD+ => 3-Phosphohydroxypyruvate + H+ + NADH in the cytosol. Phosphoglycerate dehydrogenase (EC 1.1.1.95), encoded by WP_048693497.1 or WP_048699825.1.
- 3-Phosphohydroxypyruvate + L-Glutamate => 2-Oxoglutarate + O-Phospho-L-serine in the cytosol. Phosphoserine transaminase (EC 2.6.1.52), encoded by WP_048698582.1.
- H2O + O-Phospho-L-serine => Phosphate + L-Serine in the cytosol. Phosphoserine phosphatase (L-serine) (EC 3.1.3.3), encoded by WP_048696200.1.
- L-Serine + 5,6,7,8-Tetrahydrofolate <=> Glycine + H2O + 5,10-Methylenetetrahydrofolate in the cytosol. Glycine hydroxymethyltransferase, reversible (EC 2.1.2.1), encoded by WP_048697649.1.
- Acetyl-CoA + Glycine <=> L-2-Amino-3-oxobutanoate + CoA in the cytosol. Glycine C-acetyltransferase (EC 2.3.1.37), encoded by WP_048700192.1.
- L-Serine => Ammonium + Pyruvate in the cytosol. L-serine deaminase (EC 4.3.1.19), encoded by WP_048697396.1 or WP_048698383.1.
- NAD+ + L-Threonine => L-2-Amino-3-oxobutanoate + H+ + NADH in the cytosol. L-threonine dehydrogenase (EC 1.1.1.103), encoded by WP_048700190.1.

Genes: WP_048698302.1, WP_048697649.1, WP_048700192.1, WP_053084225.1, WP_048693497.1, WP_048699825.1, WP_048698582.1, WP_048696200.1, WP_048697396.1, WP_048698383.1, WP_048700190.1